EMBL GEMs Spiroplasma eriocheiris DSM 21848: Arginine and proline metabolism
Organism: Spiroplasma eriocheiris DSM 21848
5 reactions and 5 genes.
The model file names no subsystems; reactions are grouped by the subsystem or pathway that their identifiers have in BiGG, VMH, KEGG or MetaCyc, so a group may be only a fragment of its pathway.

- H2O + L-Prolinylglycine => Glycine + L-Proline in the cytosol. Aminopeptidase (pro-gly), encoded by WP_047791033.1 or WP_053040850.1.
- Carbamoyl phosphate + Ornithine <=> L-Citrulline + H+ + Phosphate in the cytosol. Ornithine carbamoyltransferase (EC 2.1.3.3), encoded by WP_047791056.1 or WP_047791877.1.
- Ornithine => Ammonium + L-Proline in the cytosol. Ornithine cyclodeaminase (EC 4.3.1.12), no gene assigned.
- H2O + NAD+ + Succinic semialdehyde => 2 H+ + NADH + Succinate in the cytosol. Succinate-semialdehyde dehydrogenase (NAD) (EC 1.2.1.24), encoded by WP_047791277.1.
- H2O + NADP+ + Succinic semialdehyde => 2 H+ + NADPH + Succinate in the cytosol. Succinate-semialdehyde dehydrogenase (NADP) (EC 1.2.1.79), encoded by WP_047791277.1.